A KEGG organism pathway
Organism: Scleropages formosus (Asian bonytongue) (Eukaryotes > Animals > Fishes > other Teleostei)
Derived from the reference map by orthology, which does not show that the pathway is active here.

## Interactions and regulation (reference wiring, genes placed by orthology)
The complex of atrip + atr phosphorylates fancm, fanca, fancg and fanci.
fancm binds faap24 and cenps/108940888 [STRA13]/114909042 [STRA13].
faap24 binds telo2.
telo2 activates atr.
atr phosphorylates brca1.
The complex of usp1 + wdr48 inhibits fancl.
The complex of fancm + fancg + fancl + faap100 + fanca + fancb + ube2t + cenps/108940888 [STRA13]/114909042 [STRA13] + fancc + faap24 + hes1 group (hes1, 108921777 [HES1], 108928113 [HES1], 108933893 [HES1]) + fance + fancf ubiquitinates fanci and fancd2.
fancd2 activates brca2 and fan1.
brca2 activates rad51.
fan1 activates the complex of mlh1 + pms2.
The complex of blm + rmi1 + rmi2 + top3b/top3a binds fancm and rpa1/rpa2/rpa3.
brip1 binds the complex of palb2 + brca2.
brip1 activates the complex of mlh1 + pms2.
The complex of palb2 + brca2 activates rad51c.

## Genes
rev3l (108929330): DNA polymerase zeta catalytic subunit isoform X1 [K02350; EC 2.7.7.7]
top3b (108920178): DNA topoisomerase 3-beta-1 [K03165; EC 5.6.2.1]
top3a (108941778): DNA topoisomerase 3-alpha [K03165; EC 5.6.2.1]
polh (108927108): DNA polymerase eta isoform X1 [K03509; EC 2.7.7.7]
poli (108921965): LOW QUALITY PROTEIN: DNA polymerase iota [K03510; EC 2.7.7.7]
polk (108937976): DNA polymerase kappa isoform X1 [K03511; EC 2.7.7.7]
rev1 (108933170): DNA repair protein REV1 isoform X1 [K03515; EC 2.7.7.-]
rad51 (108919361): DNA repair protein RAD51 homolog 1 isoform X1 [K04482]
108921777: transcription factor HES-1-like isoform X1 [K06054]
108928113: transcription factor HES-4-like [K06054]
108933893: transcription factor HES-4-B-like [K06054]
hes1 (108937185): transcription factor HES-1 isoform X1 [K06054]
atr (108935295): serine/threonine-protein kinase ATR [K06640; EC 2.7.11.1]
rpa1 (108932039): replication protein A 70 kDa DNA-binding subunit isoform X1 [K07466]
mlh1 (108923684): DNA mismatch repair protein Mlh1 isoform X1 [K08734]
brca2 (108941845): breast cancer type 2 susceptibility protein isoform X1 [K08775]
mus81 (108925508): crossover junction endonuclease MUS81 isoform X1 [K08991; EC 3.1.22.-]
slx4 (108930227): structure-specific endonuclease subunit SLX4 isoform X1 [K10484]
brca1 (108918991): breast cancer type 1 susceptibility protein isoform X1 [K10605; EC 2.3.2.27]
fancl (108927092): E3 ubiquitin-protein ligase FANCL isoform X1 [K10606; EC 2.3.2.27]
rpa2 (108927769): replication protein A 32 kDa subunit [K10739]
rpa3 (108935623): replication protein A 14 kDa subunit [K10740]
ercc4 (108926581): DNA repair endonuclease XPF [K10848; EC 3.1.-.-]
ercc1 (108937446): DNA excision repair protein ERCC-1 [K10849]
pms2 (108940169): mismatch repair endonuclease PMS2 [K10858]
rad51c (108928154): DNA repair protein RAD51 homolog 3 [K10870]
eme1 (108940013): crossover junction endonuclease EME1 [K10882; EC 3.1.22.-]
fanca (108926532): Fanconi anemia group A protein isoform X1 [K10888]
fancb (108920460): Fanconi anemia group B protein [K10889]
fancc (108938637): Fanconi anemia group C protein [K10890]
fancd2 (108923433): Fanconi anemia group D2 protein [K10891]
fance (108931175): Fanconi anemia group E protein isoform X1 [K10892]
fancf (114910522): Fanconi anemia group F protein [K10893]
fancg (108938082): Fanconi anemia group G protein isoform X1 [K10894]
fanci (108942047): Fanconi anemia group I protein isoform X1 [K10895]
fancm (108941450): Fanconi anemia group M protein isoform X2 [K10896]
palb2 (108926439): partner and localizer of BRCA2 [K10897]
faap24 (108941047): Fanconi anemia core complex-associated protein 24 [K10898]
blm (108931681): Bloom syndrome protein [K10901; EC 5.6.2.4]
atrip (108929832): ATR-interacting protein isoform X1 [K10905]
rmi1 (108938438): recQ-mediated genome instability protein 1 [K10990]
faap100 (108924701): Fanconi anemia core complex-associated protein 100 [K10993]
telo2 (108923961): telomere length regulation protein TEL2 homolog isoform X1 [K11137]
cenps (108918551): centromere protein S-like [K11511]
usp1 (108935346): ubiquitin carboxyl-terminal hydrolase 1 isoform X1 [K11832; EC 3.4.19.12]
ube2t (108939210): ubiquitin-conjugating enzyme E2 T [K13960; EC 2.3.2.23]
slx1b (108922891): structure-specific endonuclease subunit slx1-like isoform X1 [K15078; EC 3.6.1.-]
108940888: centromere protein X isoform X2 [K15360]
114909042: centromere protein X-like isoform X1 [K15360]
wdr48 (108928022): WD repeat-containing protein 48 isoform X1 [K15361]
brip1 (108932148): Fanconi anemia group J protein [K15362; EC 5.6.2.3]
fan1 (108931147): fanconi-associated nuclease 1 [K15363; EC 3.1.21.-, 3.1.4.1]
rmi2 (108932959): recQ-mediated genome instability protein 2 [K15365]

This pathway is Fanconi anemia pathway - Scleropages formosus (Asian bonytongue).
KEGG pathway sfm03460
Class: Genetic Information Processing > Replication and repair

The Fanconi anemia pathway is required for the efficient repair of damaged DNA, especially interstrand cross-links (ICLs). DNA ICL is directly recognized by FANCM and associated proteins, that recruit the FA core complex. The FA core complex monoubiquitinates FANCD2 and FANCI. The monoubiquitinated FANCD2/FANCI becomes an active form and interacts with a series of DNA repair proteins and facilitates downstream repair pathways. Fanconi anemia is caused by mutations in one of at least 13 FA genes and is characterized by congenital growth abnormalities, bone marrow failure and cancer predisposition.
